Organism: Aquifex aeolicus VF5, genome GCF_000008625.1 (Aquificota); 9 of 16 orthologous groups of one pathway present.

- RsmA, 16S rRNA A1518 and A1519 N6-dimethyltransferase RsmA/KsgA/DIM1 (COG0030; EC 2.1.1.182): AQ_RS07115 (WP_010881183.1, 248 aa)
  adenosine(1518)/adenosine(1519) in 16S rRNA + 4 S-adenosyl-L-methionine = N(6)-dimethyladenosine(1518)/N(6)-dimethyladenosine(1519) in 16S rRNA + 4 S-adenosyl-L-homocysteine + 4 H(+)
- RsmD, 16S rRNA G966 N2-methylase RsmD (COG0742; EC 2.1.1.171): AQ_RS01005 (WP_274532225.1, 85 aa), AQ_RS09245 (WP_274532226.1, 33 aa)
  guanosine(966) in 16S rRNA + S-adenosyl-L-methionine = N(2)-methylguanosine(966) in 16S rRNA + S-adenosyl-L-homocysteine + H(+)
- RsmE, 16S rRNA U1498 N3-methylase RsmE (COG1385; EC 2.1.1.193): AQ_RS00680 (WP_010880050.1, 229 aa)
  uridine(1498) in 16S rRNA + S-adenosyl-L-methionine = N(3)-methyluridine(1498) in 16S rRNA + S-adenosyl-L-homocysteine + H(+)
- RsmG, 16S rRNA G527 N7-methylase RsmG (COG0357; EC 2.1.1.170): AQ_RS06160 (WP_010881025.1, 196 aa)
  guanosine(527) in 16S rRNA + S-adenosyl-L-methionine = N(7)-methylguanosine(527) in 16S rRNA + S-adenosyl-L-homocysteine
- RmsH, 16S rRNA C1402 N4-methylase RsmH (COG0275; EC 2.1.1.199): AQ_RS07370 (WP_010881225.1, 294 aa)
  cytidine(1402) in 16S rRNA + S-adenosyl-L-methionine = N(4)-methylcytidine(1402) in 16S rRNA + S-adenosyl-L-homocysteine + H(+)
- RsmI, 16S rRNA C1402 (ribose-2'-O) methylase RsmI (COG0313; EC 2.1.1.198): AQ_RS04365 (WP_010880697.1, 221 aa)
  cytidine(1402) in 16S rRNA + S-adenosyl-L-methionine = 2'-O-methylcytidine(1402) in 16S rRNA + S-adenosyl-L-homocysteine + H(+)
- RimM, 16S rRNA maturation factor RimM (COG0806): AQ_RS04130 (WP_243694512.1, 165 aa)
- RsuA, 16S rRNA U516 or 23S rRNA U2605 pseudouridylate synthase RsuA (COG1187; EC 5.4.99.19): AQ_RS02260 (WP_010880327.1, 238 aa), AQ_RS05740 (WP_010880947.1, 249 aa)
  uridine(516) in 16S rRNA = pseudouridine(516) in 16S rRNA
- YbeY, 16S rRNA maturation RNase YbeY (COG0319): AQ_RS05320 (WP_010880869.1, 150 aa)
Not found in this genome: RsmB (COG0144), RsmC (COG2813), IMP4 (COG2136), Nop10 (COG2260), Tsr3 (COG2042), GAR1 (COG3277), RlmE (COG0293)

Pathway or system: 16S rRNA modification.
